Predicted complex ATXN1L-CCL4-DCAF15-DMAC2L and others
Organism: Homo sapiens
Complex Portal accession: CPX-11958

Components:
- ATXN1L (Ataxin-1-like, UniProt P0C7T5)
- CCL4 (C-C motif chemokine 4, UniProt P13236)
- SPINK2 (Serine protease inhibitor Kazal-type 2, UniProt P20155)
- GCHFR (GTP cyclohydrolase 1 feedback regulatory protein, UniProt P30047)
- DCAF15 (DDB1- and CUL4-associated factor 15, UniProt Q66K64)
- DMAC2L (ATP synthase subunit s, mitochondrial, UniProt Q99766)

hu.MAP: huMAP3_12271.1
Evidence: machine learning method evidence used in automatic assertion (ECO:0008004)